Molybdopterin biosynthesis in Cohnella fermenti

Class: Cofactor biosynthesis. Proteins placed by automatic annotation (unreviewed entries).

Member: molybdopterin molybdotransferase (EC 2.10.1.1). Genes: E6C55_30890 (A0A4S4BFP3), E6C55_24335 (A0A4S4BJW9), E6C55_20040 (A0A4S4BPW3)
  adenylyl-molybdopterin + molybdate = Mo-molybdopterin + AMP + H(+) [RHEA:35047]
Member: GTP 3',8-cyclase (EC 4.1.99.22). Genes: moaA (E6C55_19990, A0A4S4BMK5), moaA (E6C55_03350, A0A4S4C727)
  GTP + AH2 + S-adenosyl-L-methionine = (8S)-3',8-cyclo-7,8-dihydroguanosine 5'-triphosphate + 5'-deoxyadenosine + L-methionine + A + H(+) [RHEA:49576]
Member: cyclic pyranopterin monophosphate synthase (EC 4.6.1.17). Genes: moaC (E6C55_24325, A0A4S4BQ62)
  (8S)-3',8-cyclo-7,8-dihydroguanosine 5'-triphosphate = cyclic pyranopterin phosphate + diphosphate [RHEA:49580]
Other members. Genes: E6C55_30870 (A0A4S4BHQ6), E6C55_24330 (A0A4V3WE34)
